EMBL GEMs Siccibacter turicensis LMG 23730: Citric Acid Cycle
Organism: Siccibacter turicensis LMG 23730
14 reactions and 21 genes.
The model file names no subsystems; reactions are grouped by the subsystem or pathway that their identifiers have in BiGG, VMH, KEGG or MetaCyc, so a group may be only a fragment of its pathway.

1. Fumarate reductase (FRD3), EC 1.3.99.1
   2-Demethylmenaquinol 8 + Fumarate -> 2-Demethylmenaquinone 8 + Succinate  (cytosol)
   Genes: WP_024547696.1 and WP_024547697.1 and WP_024547698.1 and WP_024547699.1

2. Succinyl-CoA synthetase (ADP-forming) (SUCOAS), EC 6.2.1.5
   ATP + CoA + Succinate <-> ADP + Phosphate + Succinyl-CoA  (cytosol)
   Genes: sucD [WP_024548050_1] and sucC [WP_029592673_1]

3. Fumarase (FUM), EC 4.2.1.2
   Fumarate + H2O <-> L-Malate  (cytosol)
   Genes: WP_024547509.1 or WP_024547510.1

4. Malate dehydrogenase (MDH), EC 1.1.1.37
   L-Malate + NAD+ <-> H+ + NADH + Oxaloacetate  (cytosol)
   Genes: mdh [WP_024550156_1]

5. Citrate synthase (CS), EC 2.3.3.3
   Acetyl-CoA + H2O + Oxaloacetate -> Citrate + CoA + H+  (cytosol)
   Genes: ACVBTP_RS17540 [WP_024550106_1]

6. Aconitase (ACONT), EC 4.2.1.3
   Citrate <-> Isocitrate  (cytosol)
   Genes: WP_024547541.1 or WP_029696484.1

7. Aconitase (half-reaction B, Isocitrate hydro-lyase) (ACONTb), EC 4.2.1.3
   Cis-Aconitate + H2O <-> Isocitrate  (cytosol)
   Genes: WP_024547541.1 or WP_029696484.1

8. Isocitrate dehydrogenase (NADP) (ICDHyr), EC 1.1.1.42
   Isocitrate + NADP+ <-> 2-Oxoglutarate + CO2 + NADPH  (cytosol)
   Genes: WP_024549169.1

9. 2-Oxogluterate dehydrogenase (AKGDH), EC 2.3.1.61
   2-Oxoglutarate + CoA + NAD+ -> CO2 + NADH + Succinyl-CoA  (cytosol)
   Genes: lpdA [WP_024548519_1] and odhB [WP_024550100_1] and WP_024550101.1

10. Aconitase (half-reaction A, Citrate hydro-lyase) (ACONTa), EC 4.2.1.3
   Citrate <-> Cis-Aconitate + H2O  (cytosol)
   Genes: WP_024547541.1 or WP_029696484.1

11. Malate dehydrogenase (ubiquinone 8 as acceptor) (MDH2)
   L-Malate + Ubiquinone-8 -> Oxaloacetate + Ubiquinol-8  (cytosol)
   Genes: WP_024547661.1

12. Malate dehydrogenase (menaquinone 8 as acceptor) (MDH3)
   L-Malate + Menaquinone 8 -> Menaquinol 8 + Oxaloacetate  (cytosol)
   Genes: WP_024547661.1

13. Fumarate reductase (FRD2)
   Fumarate + Menaquinol 8 -> Menaquinone 8 + Succinate  (cytosol)
   Genes: WP_024547696.1 and WP_024547697.1 and WP_024547698.1 and WP_024547699.1

14. Succinate dehydrogenase (SUCD1), EC 1.3.5.1
   FADH2 + Fumarate -> FAD + Succinate  (cytosol)
   Genes: ACVBTP_RS17515 [WP_024550102_1] and WP_024550103.1 and WP_024550104.1 and sdhC [WP_024550105_1]

Genes: WP_024547541.1, WP_029696484.1, lpdA, odhB, WP_024550101.1, ACVBTP_RS17540, WP_024547696.1, WP_024547697.1, WP_024547698.1, WP_024547699.1, WP_024547509.1, WP_024547510.1, WP_024549169.1, mdh, WP_024547661.1, ACVBTP_RS17515, WP_024550103.1, WP_024550104.1, sdhC, sucD, sucC